Acarbose and validamycin biosynthesis - Gloeobacter morelensis
KEGG pathway gml00525
Organism: Gloeobacter morelensis (Prokaryotes > Bacteria > Cyanobacteriota > Gloeobacter)
Derived from the reference map by orthology, which does not show that the pathway is active here.
Class: Metabolism > Biosynthesis of other secondary metabolites

Reactions:
* D-Glucose 1-phosphate => dTDP-glucose. dTTP + D-Glucose 1-phosphate <=> Diphosphate + dTDP-glucose (R02328, EC 2.7.7.24). Catalysed by glucose-1-phosphate thymidylyltransferase: ISF26_02260, rfbA (ISF26_03970).
* dTDP-glucose => dTDP-4-oxo-6-deoxy-D-glucose. dTDP-glucose <=> dTDP-4-oxo-6-deoxy-D-glucose + H2O (R06513, EC 4.2.1.46). Catalysed by dTDP-glucose 4,6-dehydratase: rfbB (ISF26_02250), rfbB (ISF26_03975).
